Organism: Anthoceros agrestis
Source: MapMan bin assignment (PLAZA 5.0)

Genes assigned to this bin (1):
- AagrBONN_evm.TU.Sc2ySwM_344.2578

MapMan bin: RNA processing > pre-mRNA splicing > U12-type-intron-specific minor spliceosome > U11/U12 small nuclear ribonucleoprotein particle (snRNP) > RNA chaperone (U11/U12-31K)
Identifier: 16.2.4.2.3
Parent bin: RNA processing > pre-mRNA splicing > U12-type-intron-specific minor spliceosome > U11/U12 small nuclear ribonucleoprotein particle (snRNP)
